# Protein homeostasis > proteolysis > protease inhibitor activities > PR6 protease inhibitor

Organism: Salvia bowleyana
Source: MapMan bin assignment (PLAZA 5.0)

Genes assigned to this bin (13):
SalBow6G1766, SalBow6G2779, SalBow6G2951, SalBow6G3365, SalBow6G3858, SalBow6G4720, SalBow6G4960, SalBow6G5036, SalBow6G5314, SalBow6G5398, SalBow6G6111, SalBow6G7125, SalBow6G7260

Identifier: 19.4.6.4
Parent bin: Protein homeostasis > proteolysis > protease inhibitor activities
